Pathway: Terpenoid backbone biosynthesis - Ruminococcus albus
KEGG pathway ral00900
Organism: Ruminococcus albus (Prokaryotes > Bacteria > Clostridia > Ruminococcus)
Projected from a reference pathway through KEGG orthologs, so not all of it need apply to this organism.
Only part of this genome's gene assignments is listed here.
Class: Metabolism > Metabolism of terpenoids and polyketides

[C5 isoprenoid biosynthesis, non-mevalonate pathway (module M00096, partly present)]
Step 1: D-Glyceraldehyde 3-phosphate + Pyruvate <=> 1-Deoxy-D-xylulose 5-phosphate. Pyruvate + D-Glyceraldehyde 3-phosphate <=> 1-Deoxy-D-xylulose 5-phosphate + CO2 (R05636, EC 2.2.1.7). Catalysed by 1-deoxy-D-xylulose-5-phosphate synthase: Rumal_0906, Rumal_1964.
Step 2: 1-Deoxy-D-xylulose 5-phosphate => 2-C-Methyl-D-erythritol 4-phosphate. 2-C-Methyl-D-erythritol 4-phosphate + NADP+ <=> 1-Deoxy-D-xylulose 5-phosphate + NADPH + H+ (R05688, EC 1.1.1.267). Catalysed by 1-deoxy-D-xylulose-5-phosphate reductoisomerase: Rumal_2125.
Step 3: 2-C-Methyl-D-erythritol 4-phosphate => 4-(Cytidine 5'-diphospho)-2-C-methyl-D-erythritol. Reaction R05633.
Step 4: 4-(Cytidine 5'-diphospho)-2-C-methyl-D-erythritol => 2-Phospho-4-(cytidine 5'-diphospho)-2-C-methyl-D-erythritol. 4-(Cytidine 5'-diphospho)-2-C-methyl-D-erythritol + ATP <=> 2-Phospho-4-(cytidine 5'-diphospho)-2-C-methyl-D-erythritol + ADP (R05634, EC 2.7.1.148). Catalysed by 4-diphosphocytidyl-2-C-methyl-D-erythritol kinase: Rumal_1744.
Step 5: 2-Phospho-4-(cytidine 5'-diphospho)-2-C-methyl-D-erythritol => 2-C-Methyl-D-erythritol 2,4-cyclodiphosphate. 2-Phospho-4-(cytidine 5'-diphospho)-2-C-methyl-D-erythritol <=> 2-C-Methyl-D-erythritol 2,4-cyclodiphosphate + CMP (R05637, EC 4.6.1.12). Catalysed by 2-C-methyl-D-erythritol 2,4-cyclodiphosphate synthase: Rumal_2961.
Step 6: 2-C-Methyl-D-erythritol 2,4-cyclodiphosphate => 1-Hydroxy-2-methyl-2-butenyl 4-diphosphate. 2-C-Methyl-D-erythritol 2,4-cyclodiphosphate + 2 Reduced ferredoxin <=> 1-Hydroxy-2-methyl-2-butenyl 4-diphosphate + H2O + 2 Oxidized ferredoxin (R08689, EC 1.17.7.1). Catalysed by (E)-4-hydroxy-3-methylbut-2-enyl-diphosphate synthase: Rumal_2123. Alternatively: 1-Hydroxy-2-methyl-2-butenyl 4-diphosphate + H2O + Oxidized flavodoxin <=> 2-C-Methyl-D-erythritol 2,4-cyclodiphosphate + Reduced flavodoxin (R10859, EC 1.17.7.3). Catalysed by (E)-4-hydroxy-3-methylbut-2-enyl-diphosphate synthase: Rumal_2123.
Step 7: 1-Hydroxy-2-methyl-2-butenyl 4-diphosphate => Isopentenyl diphosphate. Reaction R05884.
Step 8: Isopentenyl diphosphate <=> Dimethylallyl diphosphate. Reaction R01123.

[C10-C20 isoprenoid biosynthesis, bacteria (module M00364, partly present)]
Step 1: Dimethylallyl diphosphate + Isopentenyl diphosphate => Geranyl diphosphate. Dimethylallyl diphosphate + Isopentenyl diphosphate <=> Diphosphate + Geranyl diphosphate (R01658, EC 2.5.1.1). Catalysed by geranylgeranyl diphosphate synthase, type II: Rumal_1965.
Step 2: Geranyl diphosphate + Isopentenyl diphosphate => trans,trans-Farnesyl diphosphate. Geranyl diphosphate + Isopentenyl diphosphate <=> Diphosphate + trans,trans-Farnesyl diphosphate (R02003, EC 2.5.1.10). Catalysed by geranylgeranyl diphosphate synthase, type II: Rumal_1965.
Step 3: trans,trans-Farnesyl diphosphate + Isopentenyl diphosphate => Geranylgeranyl diphosphate. trans,trans-Farnesyl diphosphate + Isopentenyl diphosphate <=> Diphosphate + Geranylgeranyl diphosphate (R02061, EC 2.5.1.29). Catalysed by geranylgeranyl diphosphate synthase, type II: Rumal_1965.

[Further reactions]
trans,trans-Farnesyl diphosphate => di-trans,poly-cis-Undecaprenyl diphosphate. trans,trans-Farnesyl diphosphate + 8 Isopentenyl diphosphate <=> di-trans,poly-cis-Undecaprenyl diphosphate + 8 Diphosphate (R06447, EC 2.5.1.31). Catalysed by undecaprenyl diphosphate synthase: Rumal_2127.
